# Protein modification > phosphorylation > protein kinase (ULK)

Organism: Aegilops tauschii
Source: MapMan bin assignment (PLAZA 5.0)

Genes assigned to this bin (6):
AET2Gv20186800 AET2Gv20814600 AET2Gv20961700 AET3Gv20403100 AET4Gv20537800 AET4Gv20810100

Identifier: 18.4.17
Parent bin: Protein modification > phosphorylation
